Cell cycle organisation > mitosis and meiosis > chromatin condensation > condensin II complex > component CAP-H2
Anthoceros agrestis, MapMan bin assignment (PLAZA 5.0)

Identifier: 13.3.1.3.3
Parent bin: Cell cycle organisation > mitosis and meiosis > chromatin condensation > condensin II complex

Genes assigned to this bin (1):
- AagrBONN_evm.TU.Sc2ySwM_340.303
